# Pyruvate metabolism - Stratiformator vulcanicus
KEGG pathway svp00620
Organism: Stratiformator vulcanicus (Prokaryotes > Bacteria > Planctomycetota > Stratiformator)
Genes are placed on KEGG's reference pathway by orthology. The organism may not use every step.
Class: Metabolism > Carbohydrate metabolism

Pyruvate oxidation, pyruvate => acetyl-CoA (module M00307, complete in this genome):
(1) Pyruvate + Thiamin diphosphate => 2-(alpha-Hydroxyethyl)thiamine diphosphate. Pyruvate + Thiamin diphosphate <=> 2-(alpha-Hydroxyethyl)thiamine diphosphate + CO2 (R00014, EC 1.2.4.1). Catalysed by pyruvate dehydrogenase E1 component: aceE (Pan189_07040).
(2) 2-(alpha-Hydroxyethyl)thiamine diphosphate + Enzyme N6-(lipoyl)lysine <=> [Dihydrolipoyllysine-residue acetyltransferase] S-acetyldihydrolipoyllysine + Thiamin diphosphate (R03270, EC 1.2.4.1). Catalysed by pyruvate dehydrogenase E1 component: aceE.
(3) [Dihydrolipoyllysine-residue acetyltransferase] S-acetyldihydrolipoyllysine <=> Acetyl-CoA + Enzyme N6-(dihydrolipoyl)lysine. Acetyl-CoA + Enzyme N6-(dihydrolipoyl)lysine <=> CoA + [Dihydrolipoyllysine-residue acetyltransferase] S-acetyldihydrolipoyllysine (R02569, EC 2.3.1.12). Catalysed by pyruvate dehydrogenase E2 component (dihydrolipoyllysine-residue acetyltransferase): aceF (Pan189_07050).
- Alternative to steps 1-3: Pyruvate => Acetyl-CoA. Pyruvate + CoA + NAD+ <=> Acetyl-CoA + CO2 + NADH + H+ (R00209, EC 1.2.1.104). Catalysed by pyruvate dehydrogenase E1 component: aceE; dihydrolipoyl dehydrogenase: lpdA (Pan189_15200), lpd (Pan189_42800); pyruvate dehydrogenase E2 component (dihydrolipoyllysine-residue acetyltransferase): aceF.
(4) Enzyme N6-(dihydrolipoyl)lysine <=> Enzyme N6-(lipoyl)lysine. Enzyme N6-(dihydrolipoyl)lysine + NAD+ <=> Enzyme N6-(lipoyl)lysine + NADH + H+ (R07618, EC 1.8.1.4). Catalysed by dihydrolipoyl dehydrogenase: lpdA, lpd.

Phosphate acetyltransferase-acetate kinase pathway, acetyl-CoA => acetate (module M00579, complete in this genome):
(1) Acetyl-CoA <=> Acetyl phosphate. Acetyl-CoA + Orthophosphate <=> CoA + Acetyl phosphate (R00230, EC 2.3.1.8). Catalysed by phosphate acetyltransferase: pta_2 (Pan189_13470); putative phosphotransacetylase: pduL (Pan189_08500).
(2) Acetyl phosphate <=> Acetate. ATP + Acetate <=> ADP + Acetyl phosphate (R00315, EC 2.7.2.1). Catalysed by acetate kinase: ackA_1 (Pan189_08470), ackA_2 (Pan189_13480).

CAM (Crassulacean acid metabolism), dark (module M00168, complete in this genome):
(1) Phosphoenolpyruvate + CO2 => Oxaloacetate. Orthophosphate + Oxaloacetate <=> H2O + Phosphoenolpyruvate + CO2 (R00345, EC 4.1.1.31). Catalysed by phosphoenolpyruvate carboxylase: ppc (Pan189_14790).
(2) Oxaloacetate <=> (S)-Malate. (S)-Malate + NAD+ <=> Oxaloacetate + NADH + H+ (R00342, EC 1.1.1.37). Catalysed by malate dehydrogenase: mdh (Pan189_37540).

Further reactions:
- Pyruvate <=> Phosphoenolpyruvate. ATP + Pyruvate + Orthophosphate <=> AMP + Phosphoenolpyruvate + Diphosphate (R00206, EC 2.7.9.1). Catalysed by pyruvate, orthophosphate dikinase: ppdK (Pan189_11000).
- Phosphoenolpyruvate => Pyruvate. ATP + Pyruvate <=> ADP + Phosphoenolpyruvate (R00200, EC 2.7.1.40). Catalysed by pyruvate kinase: pyk (Pan189_30690).
- Acetyl phosphate => Acetate. Acetyl phosphate + H2O <=> Acetate + Orthophosphate (R00317, EC 3.6.1.7). Catalysed by acylphosphatase: yccX (Pan189_38000).
- Acetate <=> Acetyl adenylate. ATP + Acetate <=> Diphosphate + Acetyl adenylate (R00316, EC 6.2.1.1). Catalysed by acetyl-CoA synthetase: acsA (Pan189_33940).
- Acetyl adenylate <=> Acetyl-CoA. Acetyl adenylate + CoA <=> AMP + Acetyl-CoA (R00236, EC 6.2.1.1). Catalysed by acetyl-CoA synthetase: acsA.
- Acetyl-CoA => Acetoacetyl-CoA. 2 Acetyl-CoA <=> CoA + Acetoacetyl-CoA (R00238, EC 2.3.1.16, 2.3.1.9). Catalysed by acetyl-CoA C-acetyltransferase: thlA (Pan189_01350).
- Pyruvate => Oxaloacetate. ATP + Pyruvate + HCO3- <=> ADP + Orthophosphate + Oxaloacetate (R00344, EC 6.4.1.1). Catalysed by pyruvate carboxylase: cfiB (Pan189_34350).
- Acetyl-CoA => Malonyl-CoA. ATP + Acetyl-CoA + HCO3- <=> ADP + Orthophosphate + Malonyl-CoA (R00742, EC 6.4.1.2). Catalysed by acetyl-CoA carboxylase, biotin carboxylase subunit: accC (Pan189_15720); acetyl-CoA carboxylase carboxyl transferase subunit alpha: accA (Pan189_35450); acetyl-CoA carboxylase carboxyl transferase subunit beta: accD (Pan189_22100); acetyl-CoA carboxylase biotin carboxyl carrier protein: accB (Pan189_15730).
- Acetyl-CoA => alpha-Isopropylmalate. alpha-Isopropylmalate + CoA <=> Acetyl-CoA + 3-Methyl-2-oxobutanoic acid + H2O (R01213, EC 2.3.3.13). Catalysed by 2-isopropylmalate synthase: leuA_1 (Pan189_01650), leuA_2 (Pan189_10810), leuA_3 (Pan189_38830).
- (R)-Lactate <=> Pyruvate. (R)-Lactate + NAD+ <=> Pyruvate + NADH + H+ (R00704, EC 1.1.1.28). Catalysed by D-lactate dehydrogenase: ldhA (Pan189_21440).
- Oxaloacetate <=> Phosphoenolpyruvate. ATP + Oxaloacetate <=> ADP + Phosphoenolpyruvate + CO2 (R00341, EC 4.1.1.49). Catalysed by phosphoenolpyruvate carboxykinase (ATP): pckA (Pan189_40500).
- Phosphoenolpyruvate => Pyruvate. Nucleoside triphosphate + Pyruvate <=> NDP + Phosphoenolpyruvate (R02320, EC 2.7.1.40). Catalysed by pyruvate kinase: pyk.
- (S)-Malate <=> Fumarate. (S)-Malate <=> Fumarate + H2O (R01082, EC 4.2.1.2). Catalysed by fumarate hydratase, class II: fumC (Pan189_29900).
- (S)-Lactate <=> Pyruvate. (S)-Lactate + NAD+ <=> Pyruvate + NADH + H+ (R00703, EC 1.1.1.27). Catalysed by L-lactate dehydrogenase: ldh (Pan189_08390).
- (S)-Lactate <=> (R)-Lactate (R01450, EC 5.1.2.1). Catalysed by lactate racemase: Pan189_16930.
- Acetaldehyde <=> Acetate. Acetaldehyde + NAD+ + H2O <=> Acetate + NADH + H+ (R00710, EC 1.2.1.3). Catalysed by aldehyde dehydrogenase (NAD+): betB (Pan189_20410).

Compounds on the reference map, across all species:
Pyruvate; Acetyl-CoA; Acetate; Oxaloacetate; Succinate; Formate; Thiamin diphosphate; Phosphoenolpyruvate; Malonyl-CoA; Acetaldehyde; Fumarate; (S)-Malate; (S)-Lactate; Acetyl phosphate; (R)-Lactate; Acetoacetyl-CoA; (S)-Lactaldehyde; Ethanol; Methylglyoxal; (R)-Lactaldehyde; (R)-2-Hydroxybutane-1,2,4-tricarboxylate; (R)-2-Ethylmalate; alpha-Isopropylmalate; Acetylenedicarboxylate; (R)-S-Lactoylglutathione; 2-Hydroxyethylenedicarboxylate; 2-(alpha-Hydroxyethyl)thiamine diphosphate; Acetyl adenylate; 2-Propylmalate; Enzyme N6-(lipoyl)lysine; Enzyme N6-(dihydrolipoyl)lysine; [Dihydrolipoyllysine-residue acetyltransferase] S-acetyldihydrolipoyllysine

Modules complete in this genome:
- Phosphate acetyltransferase-acetate kinase pathway, acetyl-CoA => acetate (M00579)
- CAM (Crassulacean acid metabolism), dark (M00168)
- Pyruvate oxidation, pyruvate => acetyl-CoA (M00307)

Related pathways:
- Glycolysis / Gluconeogenesis; Citrate cycle (TCA cycle); Fatty acid biosynthesis; Alanine, aspartate and glutamate metabolism; Glycine, serine and threonine metabolism; Valine, leucine and isoleucine biosynthesis; Lysine biosynthesis; Glyoxylate and dicarboxylate metabolism; Propanoate metabolism; Butanoate metabolism; Nicotinate and nicotinamide metabolism
